A KEGG organism pathway
Organism: Methanocaldococcus fervens (Prokaryotes > Archaea > Methanobacteriota > Methanocaldococcus)
Derived from the reference map by orthology, which does not show that the pathway is active here.

## Reactions
- Putrescine => Spermidine. S-Adenosylmethioninamine + Putrescine <=> 5'-Methylthioadenosine + Spermidine (R01920, EC 2.5.1.16). Catalysed by spermidine synthase: Mefer_1279.
- Cadaverine => Aminopropylcadaverine. S-Adenosylmethioninamine + Cadaverine <=> 5'-Methylthioadenosine + Aminopropylcadaverine (R08359, EC 2.5.1.16). Catalysed by spermidine synthase: Mefer_1279.

The pathway described above: Glutathione metabolism - Methanocaldococcus fervens
KEGG pathway mfe00480
Class: Metabolism > Metabolism of other amino acids
